N-Glycan biosynthesis - Plasmodium malariae
KEGG pathway pmal00510
Organism: Plasmodium malariae (Eukaryotes > Protists > Alveolates > Apicomplexans)
The steps and any description are KEGG's general ones. This genome's genes are matched to them by orthology.
Class: Metabolism > Glycan biosynthesis and metabolism

N-glycans or asparagine-linked glycans are major constituents of glycoproteins in eukaryotes. N-glycans are covalently attached to asparagine with the consensus sequence of Asn-X-Ser/Thr by an N-glycosidic bond, GlcNAc b1- Asn. Biosynthesis of N-glycans begins on the cytoplasmic face of the ER membrane with the transferase reaction of UDP-GlcNAc and the lipid-like precursor P-Dol (dolichol phosphate) to generate GlcNAc a1- PP-Dol. After sequential addition of monosaccharides by ALG glycosyltransferases, the N-glycan precursor is attached by the OST (oligosaccharyltransferase) complex to the polypeptide chain that is being synthesized and translocated through the ER membrane. The protein-bound N-glycan precursor is subsequently trimmed, extended, and modified in the ER and Golgi by a complex series of reactions catalyzed by membrane-bound glycosidases and glycosyltransferases. N-glycans thus synthesized are classified into three types: high-mannose type, complex type, and hybrid type. Defects in N-glycan biosynthesis lead to a variety of human diseases known as congenital disorders of glycosylation.

[Reactions]
- Dolichyl phosphate => N-Acetyl-D-glucosaminyldiphosphodolichol. UDP-N-acetyl-alpha-D-glucosamine + Dolichyl phosphate <=> UMP + N-Acetyl-D-glucosaminyldiphosphodolichol (R05969, EC 2.7.8.15). Catalysed by UDP-N-acetylglucosamine--dolichyl-phosphate N-acetylglucosaminephosphotransferase: ALG7 (PMUG01_08034900).
- N-Acetyl-D-glucosaminyldiphosphodolichol => N,N'-Chitobiosyldiphosphodolichol. UDP-N-acetyl-D-glucosamine + N-Acetyl-D-glucosaminyldiphosphodolichol <=> UDP + N,N'-Chitobiosyldiphosphodolichol (R05970, EC 2.4.1.141). Catalysed by beta-1,4-N-acetylglucosaminyltransferase: PMUG01_01025600; beta-1,4-N-acetylglucosaminyltransferase: PMUG01_04020700.
- (Glc)3 (GlcNAc)2 (Man)9 (PP-Dol)1 + Protein asparagine => Dolichyl diphosphate + (Glc)3 (GlcNAc)2 (Man)9 (Asn)1. Protein asparagine + G00008 <=> Dolichyl diphosphate + G00009 (R05976, EC 2.4.99.18). Catalysed by dolichyl-diphosphooligosaccharide---protein glycosyltransferase: STT3 (PMUG01_09025900); dolichyl-diphosphooligosaccharide---protein glycosyltransferase subunit DAD1/OST2: DAD1 (PMUG01_02021400); dolichyl-diphosphooligosaccharide---protein glycosyltransferase subunit DDOST/WBP1: PMUG01_07031100.
- GDP-mannose + Dolichyl phosphate => Dolichyl phosphate D-mannose. GDP-mannose + Dolichyl phosphate <=> GDP + Dolichyl phosphate D-mannose (R01009, EC 2.4.1.83). Catalysed by dolichol-phosphate mannosyltransferase: DPM1 (PMUG01_09050700).
- Polyprenol => Dolichol. Dolichol + NADP+ <=> Polyprenol + NADPH + H+ (R12299, EC 1.3.1.94). Catalysed by 3-oxo-5-alpha-steroid 4-dehydrogenase 3 / polyprenol reductase: PMUG01_12061000.
- ditrans,polycis-Polyprenal => Dolichal. Dolichal + NADP+ <=> ditrans,polycis-Polyprenal + NADPH + H+ (R13444, EC 1.3.1.94). Catalysed by 3-oxo-5-alpha-steroid 4-dehydrogenase 3 / polyprenol reductase: PMUG01_12061000.
